One subsystem of AGORA2 Slackia piriformis YIT 12062, a genome-scale metabolic model of Slackia piriformis YIT 12062, version 2.01: 8 reactions and 9 genes.

- 2-Hydroxybutyrate + NAD+ <-> 2-Oxobutanoate + H+ + NADH in the cytosol. 2-Hydroxybutyrate:NAD+ Oxidoreductase (EC 1.1.1.27), encoded by g.27488.CDS.857 or g.27488.CDS.367.
- Acetoacetate + ATP + CoA -> Acetoacetyl-CoA + AMP + Diphosphate in the cytosol. Acetoacetyl Coenzyme A:Acetate Coa-Transferase (EC 6.2.1.16), encoded by (g.27488.CDS.1420 or g.27488.CDS.882) and unknown gene.
- CoA + 3-oxopropanoate + NADP+ <-> H+ + Malonyl-CoA + NADPH in the cytosol. 3-Oxopropanoate:NADP+ oxidoreductase (decarboxylating, CoA-acetylating), encoded by g.27488.CDS.218.
- Malonyl-CoA + Pyruvate <-> Acetyl-CoA + Oxaloacetate in the cytosol. Malonyl CoA pyruvate carboxytransferase, encoded by g.27488.CDS.1621.
- (S)-methylmalonyl-CoA(5-) + Pyruvate <-> Oxaloacetate + Propanoyl-CoA in the cytosol. S 2 Methyl 3 oxopropanoyl CoA pyruvate carboxyltransferase, encoded by g.27488.CDS.1621.
- phosphate + Propanoyl-CoA -> CoA + Propanoyl phosphate in the cytosol. Phosphate acetyltransferase (EC 2.3.1.8), encoded by g.27488.CDS.584.
- ADP + Propanoyl phosphate <-> ATP + Propionate in the cytosol. Propionate kinase (EC 2.7.2.1), encoded by g.27488.CDS.56.
- ATP + CoA + Propionate -> ADP + phosphate + Propanoyl-CoA in the cytosol. Acetate Coenzyme A Ligase (ADP-Forming) (EC 6.2.1.13), encoded by g.27488.CDS.966 and unknown gene.

Genes: g.27488.CDS.857, g.27488.CDS.367, g.27488.CDS.1420, g.27488.CDS.882, g.27488.CDS.966, g.27488.CDS.1621, g.27488.CDS.218, g.27488.CDS.56, g.27488.CDS.584

Subsystem: Propanoate metabolism